Organism: Okibacterium fritillariae. Proteins placed by automatic annotation (unreviewed entries).

Member: anhydro-N-acetylmuramic acid kinase (EC 2.7.1.170). Genes: anmK (SAMN06309945_2055, A0A1T5KAT1)
  1,6-anhydro-N-acetyl-beta-muramate + ATP + H2O = N-acetyl-D-muramate 6-phosphate + ADP + H(+) [RHEA:24952]

Pathway: peptidoglycan recycling (cell wall biogenesis) in Okibacterium fritillariae.
